MapMan bin: Solute transport > carrier-mediated transport > OPT family
Species: Zostera marina
Database: MapMan bin assignment (PLAZA 5.0)
Identifier: 24.2.10
Parent bin: Solute transport > carrier-mediated transport
Child terms with annotated genes: Solute transport > carrier-mediated transport > OPT family > iron chelator transporter (YSL) (6); Solute transport > carrier-mediated transport > OPT family > oligopeptide transporter (OPT) (4)

Solute transport > carrier-mediated transport > OPT family > iron chelator transporter (YSL) (6):
Zosma01g36060, Zosma05g00330, Zosma01g36030, Zosma02g18850, Zosma03g21790, Zosma01g41370

Solute transport > carrier-mediated transport > OPT family > oligopeptide transporter (OPT) (4):
- Zosma01g07650
- Zosma01g07660
- Zosma05g33830
- Zosma06g08520
